# RNA degradation - Alkalilimnicola ehrlichii
KEGG pathway aeh03018
Organism: Alkalilimnicola ehrlichii (Prokaryotes > Bacteria > other Gammaproteobacteria > Alkalilimnicola)
The steps and any description are KEGG's general ones. This genome's genes are matched to them by orthology.
Class: Genetic Information Processing > Folding, sorting and degradation

Genes:
- Mlg_0427: NUDIX hydrolase [K08311; EC 3.6.1.-]
- Mlg_1430: RNAse E [K08300; EC 3.1.26.12]
- Mlg_2070: DEAD/DEAH box helicase domain protein [K03732; EC 5.6.2.7]
- Mlg_1839: enolase [K01689; EC 4.2.1.11]
- Mlg_1944: Polyribonucleotide nucleotidyltransferase [K00962; EC 2.7.7.8]
- Mlg_1613: DEAD/DEAH box helicase domain protein [K11927; EC 5.6.2.7]
- Mlg_0580: RNAse R [K12573; EC 3.1.13.1]
- Mlg_0870: ATP-dependent DNA helicase RecQ [K03654; EC 5.6.2.4]
- Mlg_0367: transcription termination factor Rho [K03628]
- Mlg_1900: chaperone protein DnaK [K04043]
- Mlg_0019: chaperonin GroEL [K04077; EC 5.6.1.7]
- Mlg_0573: RNA-binding protein Hfq [K03666]
- Mlg_1870: Polyphosphate kinase [K00937; EC 2.7.4.1]
- Mlg_0562: poly(A) polymerase [K00970; EC 2.7.7.19]
